One subsystem of AGORA2 Bifidobacterium coryneforme Bma6, a genome-scale metabolic model of Bifidobacterium coryneforme Bma6, version 2.01: 7 reactions and 4 genes.

- ATP + Nicotinamide adenine dinucleotide → ADP + proton + Nicotinamide adenine dinucleotide phosphate in the cytosol. NAD Kinase (EC 2.7.1.23), encoded by Bifidobacterium_coryneforme_Bma6__.RAST.CDS.586.
- dTTP + Nicotinamide adenine dinucleotide → dTDP + proton + Nicotinamide adenine dinucleotide phosphate in the cytosol. NAD kinase (dTTP) (EC 2.7.1.23), encoded by Bifidobacterium_coryneforme_Bma6__.RAST.CDS.586.
- ATP + Deamino-NAD+ + Ammonium → AMP + proton + Nicotinamide adenine dinucleotide + Diphosphate in the cytosol. NAD synthase (nh3) (EC 6.3.1.5, 6.3.5.1), encoded by Bifidobacterium_coryneforme_Bma6__.RAST.CDS.577.
- ATP + Deamino-NAD+ + L-glutamine + Water → AMP + L-glutamate + proton + Nicotinamide adenine dinucleotide + Diphosphate in the cytosol. NAD Synthase (Glutamine-Hydrolysing) (EC 6.3.5.1), encoded by Bifidobacterium_coryneforme_Bma6__.RAST.CDS.577.
- proton + Nicotinate + 5-Phospho-alpha-D-ribose 1-diphosphate → Nicotinate D-ribonucleotide + Diphosphate in the cytosol. NAPRTase (EC 2.4.2.11), encoded by Bifidobacterium_coryneforme_Bma6__.RAST.CDS.276.
- ATP + proton + Nicotinate D-ribonucleotide → Deamino-NAD+ + Diphosphate in the cytosol. Nicotinate-Nucleotide Adenylyltransferase (EC 2.7.7.1, 2.7.7.18), encoded by Bifidobacterium_coryneforme_Bma6__.RAST.CDS.593.
- 5,6-Dimethylbenzimidazole + Nicotinate D-ribonucleotide → N1-(5-Phospho-alpha-D-ribosyl)-5,6-dimethylbenzimidazole + proton + Nicotinate in the cytosol. Nicotinate-nucleotide dimethylbenzimidazole phosphoribosyltransferase (EC 2.4.2.21), no gene assigned.

Genes: Bifidobacterium_coryneforme_Bma6__.RAST.CDS.586, Bifidobacterium_coryneforme_Bma6__.RAST.CDS.577, Bifidobacterium_coryneforme_Bma6__.RAST.CDS.276, Bifidobacterium_coryneforme_Bma6__.RAST.CDS.593

Subsystem: NAD metabolism